Regulon: evm.TU.supercontig_1288.2 targets
Species: Carica papaya
Database: PlantRegMap
Method: promoter motif matches that lie in conserved elements or pass the FunTFBS conservation filter

Targets with a functional binding site (FunTFBS) (14):
evm.TU.supercontig_19.266, evm.TU.supercontig_2471.2, evm.TU.supercontig_33.43, evm.TU.supercontig_5.123, evm.TU.supercontig_5.27, evm.TU.supercontig_56.51, evm.TU.supercontig_64.43, evm.TU.supercontig_65.66, evm.TU.supercontig_8.112, evm.TU.supercontig_85.102, evm.TU.supercontig_92.54, evm.TU.supercontig_94.53, evm.TU.supercontig_96.36, gevm.TU.contig_27582.2

Targets with a motif in a conserved element (322):
evm.TU.contig_27319, evm.TU.contig_28892, evm.TU.contig_29749, evm.TU.supercontig_0.64, evm.TU.supercontig_0.65, evm.TU.supercontig_0.67, evm.TU.supercontig_1.197, evm.TU.supercontig_1.207, evm.TU.supercontig_1.222, evm.TU.supercontig_1.268, evm.TU.supercontig_1.284, evm.TU.supercontig_1.329, evm.TU.supercontig_1.389, evm.TU.supercontig_1.76, evm.TU.supercontig_1.8, evm.TU.supercontig_10.83, evm.TU.supercontig_100.24, evm.TU.supercontig_102.1, evm.TU.supercontig_103.100, evm.TU.supercontig_103.46, evm.TU.supercontig_103.73, evm.TU.supercontig_104.111, evm.TU.supercontig_104.112, evm.TU.supercontig_104.39, evm.TU.supercontig_1059.4,
evm.TU.supercontig_106.31, evm.TU.supercontig_106.89, evm.TU.supercontig_107.1, evm.TU.supercontig_107.96, evm.TU.supercontig_1079.2, evm.TU.supercontig_108.14, evm.TU.supercontig_108.2, evm.TU.supercontig_108.3, evm.TU.supercontig_109.43, evm.TU.supercontig_11.144, evm.TU.supercontig_11.174, evm.TU.supercontig_112.23, evm.TU.supercontig_113.62, evm.TU.supercontig_115.23, evm.TU.supercontig_1162.1, evm.TU.supercontig_117.14, evm.TU.supercontig_119.51, evm.TU.supercontig_119.54, evm.TU.supercontig_119.90, evm.TU.supercontig_12.233, evm.TU.supercontig_12.24, evm.TU.supercontig_12.270, evm.TU.supercontig_12.276, evm.TU.supercontig_12.28, evm.TU.supercontig_12.59,
evm.TU.supercontig_122.15, evm.TU.supercontig_122.6, evm.TU.supercontig_125.53, evm.TU.supercontig_125.58, evm.TU.supercontig_127.20, evm.TU.supercontig_128.14, evm.TU.supercontig_128.5, evm.TU.supercontig_129.22, evm.TU.supercontig_129.72, evm.TU.supercontig_13.114, evm.TU.supercontig_13.198, evm.TU.supercontig_13.221, evm.TU.supercontig_13.39, evm.TU.supercontig_13.63, evm.TU.supercontig_131.32, evm.TU.supercontig_1337.1, evm.TU.supercontig_137.10, evm.TU.supercontig_139.17, evm.TU.supercontig_14.109, evm.TU.supercontig_14.215, evm.TU.supercontig_14.250, evm.TU.supercontig_140.41, evm.TU.supercontig_142.15, evm.TU.supercontig_142.16, evm.TU.supercontig_142.42,
evm.TU.supercontig_145.1, evm.TU.supercontig_1450.1, evm.TU.supercontig_1455.1, evm.TU.supercontig_15.135, evm.TU.supercontig_15.78, evm.TU.supercontig_150.16, evm.TU.supercontig_150.3, evm.TU.supercontig_1507.1, evm.TU.supercontig_151.13, evm.TU.supercontig_151.39, evm.TU.supercontig_152.43, evm.TU.supercontig_152.70, evm.TU.supercontig_152.71, evm.TU.supercontig_157.21, evm.TU.supercontig_157.44, evm.TU.supercontig_157.50, evm.TU.supercontig_16.111, evm.TU.supercontig_16.23, evm.TU.supercontig_160.5, evm.TU.supercontig_162.26, evm.TU.supercontig_162.3, evm.TU.supercontig_163.22, evm.TU.supercontig_164.4, evm.TU.supercontig_1686.1, evm.TU.supercontig_169.3,
evm.TU.supercontig_17.186, evm.TU.supercontig_170.29, evm.TU.supercontig_170.55, evm.TU.supercontig_173.6, evm.TU.supercontig_179.22, evm.TU.supercontig_179.42, evm.TU.supercontig_18.11, evm.TU.supercontig_18.119, evm.TU.supercontig_18.154, evm.TU.supercontig_18.16, evm.TU.supercontig_18.161, evm.TU.supercontig_18.220, evm.TU.supercontig_18.62, evm.TU.supercontig_18.63, evm.TU.supercontig_18.64, evm.TU.supercontig_18.8, evm.TU.supercontig_182.25, evm.TU.supercontig_183.9, evm.TU.supercontig_19.116, evm.TU.supercontig_19.185, evm.TU.supercontig_192.24, evm.TU.supercontig_195.15, evm.TU.supercontig_198.34, evm.TU.supercontig_2.191, evm.TU.supercontig_2.252,
evm.TU.supercontig_2.355, evm.TU.supercontig_2.60, evm.TU.supercontig_20.116, evm.TU.supercontig_20.118, evm.TU.supercontig_20.180, evm.TU.supercontig_20.21, evm.TU.supercontig_20.41, evm.TU.supercontig_200.8, evm.TU.supercontig_2092.1, evm.TU.supercontig_21.169, evm.TU.supercontig_21.188, evm.TU.supercontig_21.44, evm.TU.supercontig_21.64, evm.TU.supercontig_210.1, evm.TU.supercontig_211.27, evm.TU.supercontig_2112.2, evm.TU.supercontig_212.3, evm.TU.supercontig_216.4, evm.TU.supercontig_217.13, evm.TU.supercontig_2215.3, evm.TU.supercontig_222.8, evm.TU.supercontig_224.10, evm.TU.supercontig_23.164, evm.TU.supercontig_25.21, evm.TU.supercontig_25.22,
evm.TU.supercontig_25.89, evm.TU.supercontig_25.94, evm.TU.supercontig_26.121, evm.TU.supercontig_26.139, evm.TU.supercontig_26.204, evm.TU.supercontig_26.65, evm.TU.supercontig_26.7, evm.TU.supercontig_263.23, evm.TU.supercontig_27.237, evm.TU.supercontig_27.26, evm.TU.supercontig_277.1, evm.TU.supercontig_279.3, evm.TU.supercontig_28.111, evm.TU.supercontig_29.133, evm.TU.supercontig_29.50, evm.TU.supercontig_29.95, evm.TU.supercontig_3.106, evm.TU.supercontig_3.130, evm.TU.supercontig_3.140, evm.TU.supercontig_3.150, evm.TU.supercontig_3.238, evm.TU.supercontig_3.302, evm.TU.supercontig_3.351, evm.TU.supercontig_3.487, evm.TU.supercontig_3.515,
evm.TU.supercontig_32.156, evm.TU.supercontig_327.4, evm.TU.supercontig_33.126, evm.TU.supercontig_33.200, evm.TU.supercontig_33.87, evm.TU.supercontig_34.113, evm.TU.supercontig_34.156, evm.TU.supercontig_34.48, evm.TU.supercontig_34.69, evm.TU.supercontig_347.1, evm.TU.supercontig_36.133, evm.TU.supercontig_36.17, evm.TU.supercontig_36.170, evm.TU.supercontig_36.195, evm.TU.supercontig_36.27, evm.TU.supercontig_366.1, evm.TU.supercontig_37.120, evm.TU.supercontig_37.127, evm.TU.supercontig_37.145, evm.TU.supercontig_37.90, evm.TU.supercontig_4.152, evm.TU.supercontig_4.183, evm.TU.supercontig_4.44, evm.TU.supercontig_42.182, evm.TU.supercontig_43.37,
evm.TU.supercontig_43.41, evm.TU.supercontig_43.59, evm.TU.supercontig_43.94, evm.TU.supercontig_437.2, evm.TU.supercontig_438.5, evm.TU.supercontig_44.11, evm.TU.supercontig_44.29, evm.TU.supercontig_44.32, evm.TU.supercontig_44.89, evm.TU.supercontig_440.1, evm.TU.supercontig_46.177, evm.TU.supercontig_46.62, evm.TU.supercontig_47.65, evm.TU.supercontig_47.66, evm.TU.supercontig_49.73, evm.TU.supercontig_5.112, evm.TU.supercontig_5.176, evm.TU.supercontig_5.212, evm.TU.supercontig_5.232, evm.TU.supercontig_5.284, evm.TU.supercontig_5.59, evm.TU.supercontig_5.99, evm.TU.supercontig_50.58, evm.TU.supercontig_51.160, evm.TU.supercontig_52.26,
evm.TU.supercontig_52.88, evm.TU.supercontig_53.166, evm.TU.supercontig_53.66, evm.TU.supercontig_544.3, evm.TU.supercontig_55.115, evm.TU.supercontig_55.119, evm.TU.supercontig_55.167, evm.TU.supercontig_557.1, evm.TU.supercontig_56.42, evm.TU.supercontig_57.71, evm.TU.supercontig_58.47, evm.TU.supercontig_58.86, evm.TU.supercontig_59.101, evm.TU.supercontig_59.106, evm.TU.supercontig_59.117, evm.TU.supercontig_6.212, evm.TU.supercontig_6.225, evm.TU.supercontig_6.4, evm.TU.supercontig_60.30, evm.TU.supercontig_60.76, evm.TU.supercontig_62.15, evm.TU.supercontig_62.63, evm.TU.supercontig_62.90, evm.TU.supercontig_62.91, evm.TU.supercontig_624.1,
evm.TU.supercontig_64.115, evm.TU.supercontig_64.150, evm.TU.supercontig_64.153, evm.TU.supercontig_64.154, evm.TU.supercontig_64.169, evm.TU.supercontig_64.22, evm.TU.supercontig_64.55, evm.TU.supercontig_64.62, evm.TU.supercontig_65.156, evm.TU.supercontig_65.61, evm.TU.supercontig_66.89, evm.TU.supercontig_66.99, evm.TU.supercontig_67.48, evm.TU.supercontig_69.9, evm.TU.supercontig_7.132, evm.TU.supercontig_7.134, evm.TU.supercontig_7.183, evm.TU.supercontig_7.74, evm.TU.supercontig_70.31, evm.TU.supercontig_73.15, evm.TU.supercontig_75.117, evm.TU.supercontig_75.4, evm.TU.supercontig_77.61, evm.TU.supercontig_770.1, evm.TU.supercontig_78.58,
evm.TU.supercontig_8.137, evm.TU.supercontig_8.146, evm.TU.supercontig_8.171, evm.TU.supercontig_8.184, evm.TU.supercontig_8.246, evm.TU.supercontig_8.303, evm.TU.supercontig_8.78, evm.TU.supercontig_8.82, evm.TU.supercontig_80.47, evm.TU.supercontig_80.76, evm.TU.supercontig_83.22, evm.TU.supercontig_83.62, evm.TU.supercontig_83.97, evm.TU.supercontig_84.105, evm.TU.supercontig_84.115, evm.TU.supercontig_84.116, evm.TU.supercontig_84.20, evm.TU.supercontig_84.58, evm.TU.supercontig_84.89, evm.TU.supercontig_85.130, evm.TU.supercontig_85.45, evm.TU.supercontig_86.51, evm.TU.supercontig_87.37, evm.TU.supercontig_89.32, evm.TU.supercontig_898.4,
evm.TU.supercontig_9.123, evm.TU.supercontig_9.146, evm.TU.supercontig_9.153, evm.TU.supercontig_9.99, evm.TU.supercontig_90.16, evm.TU.supercontig_900.4, evm.TU.supercontig_92.101, evm.TU.supercontig_92.113, evm.TU.supercontig_92.23, evm.TU.supercontig_92.3, evm.TU.supercontig_92.69, evm.TU.supercontig_92.95, evm.TU.supercontig_929.1, evm.TU.supercontig_929.3, evm.TU.supercontig_94.24, evm.TU.supercontig_94.5, evm.TU.supercontig_94.6, evm.TU.supercontig_95.64, evm.TU.supercontig_96.34, evm.TU.supercontig_96.35, gevm.TU.contig_26951.1, gevm.TU.contig_29045.1
